Organism: Arenimonas fontis. Proteins placed by automatic annotation (unreviewed entries).

Sub-pathway: 7,8-diaminononanoate from 8-amino-7-oxononanoate (SAM route)
Step 1 of 1: adenosylmethionine--8-amino-7-oxononanoate transaminase (EC 2.6.1.62). Genes: bioA (F0415_11970, A0A5B2Z8Q0)
  (8S)-8-amino-7-oxononanoate + S-adenosyl-L-methionine = S-adenosyl-4-methylsulfanyl-2-oxobutanoate + (7R,8S)-7,8-diammoniononanoate [RHEA:16861]

Sub-pathway: biotin from 7,8-diaminononanoate
Step 1 of 2: dethiobiotin synthase (EC 6.3.3.3). Genes: bioD (F0415_09595, A0A5B2ZB06)
  (7R,8S)-7,8-diammoniononanoate + CO2 + ATP = (4R,5S)-dethiobiotin + ADP + phosphate + 3 H(+) [RHEA:15805]
Step 2 of 2: biotin synthase (EC 2.8.1.6). Genes: bioB (F0415_11005, A0A5B2Z9E0)
  (4R,5S)-dethiobiotin + (sulfur carrier)-SH + 2 reduced [2Fe-2S]-[ferredoxin] + 2 S-adenosyl-L-methionine = (sulfur carrier)-H + biotin + 2 5'-deoxyadenosine + 2 L-methionine + 2 oxidized [2Fe-2S]-[ferredoxin] [RHEA:22060]

Not placed at a step:
Member: malonyl-[acyl-carrier protein] O-methyltransferase (EC 2.1.1.197). Genes: bioC (F0415_11020, A0A5B2Z8D8)
  malonyl-[ACP] + S-adenosyl-L-methionine = malonyl-[ACP] methyl ester + S-adenosyl-L-homocysteine [RHEA:17105]
Member: 8-amino-7-oxononanoate synthase (EC 2.3.1.47). Genes: bioF (F0415_11010, A0A5B2ZAA0)
  6-carboxyhexanoyl-[ACP] + L-alanine + H(+) = (8S)-8-amino-7-oxononanoate + holo-[ACP] + CO2 [RHEA:42288]

Pathway: biotin biosynthesis (cofactor biosynthesis) in Arenimonas fontis.
